L-lysine biosynthesis via DAP pathway in Rothia nasimurium

Class: Amino-acid biosynthesis. Proteins placed by automatic annotation (unreviewed entries).

Sub-pathway: (S)-tetrahydrodipicolinate from L-aspartate
Step 1 of 4: aspartate kinase (EC 2.7.2.4). Genes: A7979_10850 (A0A1Y1RSI9)
  L-aspartate + ATP = 4-phospho-L-aspartate + ADP [RHEA:23776]
Step 2 of 4: aspartate-semialdehyde dehydrogenase (EC 1.2.1.11). Genes: A7979_10145 (A0A1Y1RSV1)
  L-aspartate 4-semialdehyde + phosphate + NADP(+) = 4-phospho-L-aspartate + NADPH + H(+) [RHEA:24284]
Step 3 of 4: 4-hydroxy-tetrahydrodipicolinate synthase (EC 4.3.3.7). Genes: dapA (A7979_07515, A0A1Y1RNG5)
  L-aspartate 4-semialdehyde + pyruvate = (2S,4S)-4-hydroxy-2,3,4,5-tetrahydrodipicolinate + H2O + H(+) [RHEA:34171]
Step 4 of 4: 4-hydroxy-tetrahydrodipicolinate reductase (EC 1.17.1.8). Genes: dapB (A7979_07505, A0A1Y1RNG9)
  (S)-2,3,4,5-tetrahydrodipicolinate + NADP(+) + H2O = (2S,4S)-4-hydroxy-2,3,4,5-tetrahydrodipicolinate + NADPH + H(+) [RHEA:35331]
  (S)-2,3,4,5-tetrahydrodipicolinate + NAD(+) + H2O = (2S,4S)-4-hydroxy-2,3,4,5-tetrahydrodipicolinate + NADH + H(+) [RHEA:35323]

Sub-pathway: LL-2,6-diaminopimelate from (S)-tetrahydrodipicolinate (succinylase route)
Step 1 of 3: 2,3,4,5-tetrahydropyridine-2,6-dicarboxylate N-succinyltransferase (EC 2.3.1.117). Genes: dapD (A7979_08315, A0A1Y1RLH2)
  (S)-2,3,4,5-tetrahydrodipicolinate + succinyl-CoA + H2O = (S)-2-succinylamino-6-oxoheptanedioate + CoA [RHEA:17325]

Sub-pathway: DL-2,6-diaminopimelate from LL-2,6-diaminopimelate
Step 1 of 1: diaminopimelate epimerase (EC 5.1.1.7). Genes: dapF (A7979_07575, A0A1Y1RMF9)
  (2S,6S)-2,6-diaminopimelate = meso-2,6-diaminopimelate [RHEA:15393]

Sub-pathway: L-lysine from DL-2,6-diaminopimelate
Step 1 of 1: diaminopimelate decarboxylase (EC 4.1.1.20). Genes: lysA (A7979_07870, A0A1Y1RMI9)
  meso-2,6-diaminopimelate + H(+) = L-lysine + CO2 [RHEA:15101]
